Sec pathway in Simiduia agarivorans SA1 DSM 21679

Genome GCF_000305785.2 (Gammaproteobacteria); 8 of 9 orthologous groups present.

- SecA, Preprotein translocase subunit SecA (COG0653): M5M_RS17540 (WP_015048851.1, 899 aa)
- SecB, Preprotein translocase subunit SecB (COG1952): M5M_RS14060 (WP_015048156.1, 168 aa)
- SecE, Preprotein translocase subunit SecE (COG0690): M5M_RS09060 (WP_015047197.1, 122 aa)
- SecG, Protein translocase subunit SecG (COG1314): M5M_RS07295 (WP_015046840.1, 117 aa)
- SecY, Preprotein translocase subunit SecY (COG0201): M5M_RS08895 (WP_015047164.1, 438 aa)
- Srp, Signal recognition particle GTPase Srp/Ffh (COG0541): M5M_RS03460 (WP_015046080.1, 459 aa)
- FtsY, Signal recognition particle GTPase FtsY (COG0552): M5M_RS12580 (WP_015047892.1, 346 aa)
- YidC, Membrane protein insertase Oxa1/YidC/SpoIIIJ (COG0706): M5M_RS12220 (WP_015047814.1, 557 aa)
Not found in this genome: Oxa1 (COG1422)
